Bacterial cellulose biosynthesis in Pandoraea iniqua

Class: Glycan metabolism. Proteins placed by automatic annotation (unreviewed entries).

Member: cellulose synthase (UDP-forming) (EC 2.4.1.12). Genes: PIN31115_03519 (A0A5E4WY69)
  [(1->4)-beta-D-glucosyl](n) + UDP-alpha-D-glucose = [(1->4)-beta-D-glucosyl](n+1) + UDP + H(+) [RHEA:19929]
Other members. Genes: bcsB (PIN31115_03515, A0A5E4WV74), acsC (PIN31115_03517, A0A5E4WWB6)
